RNA processing > RNA modification > tRNA methylation > tRNA adenosine-methyltransferase (TRM13)
Amborella trichopoda, MapMan bin assignment (PLAZA 5.0)

Identifier: 16.5.7.12
Parent bin: RNA processing > RNA modification > tRNA methylation

Genes assigned to this bin (1):
- ATR0796G118
